Isopentenyl diphosphate biosynthesis via DXP pathway in Sorghum bicolor

Class: Isoprenoid biosynthesis. Proteins placed by automatic annotation (unreviewed entries).

Sub-pathway: isopentenyl diphosphate from 1-deoxy-D-xylulose 5-phosphate
Step 1 of 6: 1-deoxy-D-xylulose-5-phosphate reductoisomerase (EC 1.1.1.267). Genes: SORBI_3003G103300 (A0A1B6Q2G6)
  2-C-methyl-D-erythritol 4-phosphate + NADP(+) = 1-deoxy-D-xylulose 5-phosphate + NADPH + H(+) [RHEA:13717]
Step 4 of 6: 2-C-methyl-D-erythritol 2,4-cyclodiphosphate synthase (EC 4.6.1.12). Genes: SORBI_3004G281900 (A0A1Z5RPE9)
  4-CDP-2-C-methyl-D-erythritol 2-phosphate = 2-C-methyl-D-erythritol 2,4-cyclic diphosphate + CMP [RHEA:23864]

Not placed at a step:
Other members. Genes: SORBI_3003G381900 (C5XEP2)
